Tricarboxylic acid cycle in Pseudobacteroides cellulosolvens ATCC 35603 = DSM 2933

Class: Carbohydrate metabolism. Proteins placed by automatic annotation (unreviewed entries).

Sub-pathway: isocitrate from oxaloacetate
Step 1 of 2: citrate synthase (unknown stereospecificity) (EC 2.3.3.16); citrate (Si)-synthase (EC 2.3.3.1). Genes: Bccel_2338 (A0A0L6JMT3)
  oxaloacetate + acetyl-CoA + H2O = citrate + CoA + H(+) [RHEA:16845]

Not placed at a step:
Other members. Genes: Bccel_2337 (A0A0L6JNX6)
